Hexose metabolism in Chionoecetes opilio

Class: Carbohydrate metabolism. Proteins placed by automatic annotation (unreviewed entries).

Member: aldose 1-epimerase (EC 5.1.3.3). Genes: GALM (GWK47_043483, A0A8J5CVW6)
  alpha-D-glucose = beta-D-glucose [RHEA:10264]
  alpha-D-galactose = beta-D-galactose [RHEA:28675]
Member: hexokinase (EC 2.7.1.1); glucokinase (EC 2.7.1.2). Genes: Hex-t2_0 (GWK47_021946, A0A8J4XSN0)
  D-glucose + ATP = D-glucose 6-phosphate + ADP + H(+) [RHEA:17825]
  a D-hexose + ATP = a D-hexose 6-phosphate + ADP + H(+) [RHEA:22740]
  D-fructose + ATP = D-fructose 6-phosphate + ADP + H(+) [RHEA:16125]
Member: hexokinase (EC 2.7.1.1); glucokinase (EC 2.7.1.2). Genes: Hex-t2_1 (GWK47_045002, A0A8J4YDE1)
  D-glucose + ATP = D-glucose 6-phosphate + ADP + H(+) [RHEA:17825]
  a D-hexose + ATP = a D-hexose 6-phosphate + ADP + H(+) [RHEA:22740]
  D-fructose + ATP = D-fructose 6-phosphate + ADP + H(+) [RHEA:16125]
  D-mannose + ATP = D-mannose 6-phosphate + ADP + H(+) [RHEA:11028]
